L-ascorbate biosynthesis via UDP-alpha-D-glucuronate pathway in Naja naja

Class: Cofactor biosynthesis. Proteins placed by automatic annotation (unreviewed entries).

Sub-pathway: L-ascorbate from UDP-alpha-D-glucuronate
Step 4 of 4: L-gulonolactone oxidase (EC 1.1.3.8). Genes: ENSNNAG00000000808.1 (A0A8C6V6S7)
  L-gulono-1,4-lactone + O2 = L-ascorbate + H2O2 + H(+) [RHEA:32363]
